# Glutathione metabolism - Mycolicibacter heraklionensis
KEGG pathway mher00480
Organism: Mycolicibacter heraklionensis (Prokaryotes > Bacteria > Actinomycetota > Mycolicibacter)
The steps and any description are KEGG's general ones. This genome's genes are matched to them by orthology.
Class: Metabolism > Metabolism of other amino acids

## Reactions
- L-Glutamate => gamma-L-Glutamyl-L-cysteine. ATP + L-Glutamate + L-Cysteine <=> ADP + Orthophosphate + gamma-L-Glutamyl-L-cysteine (R00894, EC 6.3.2.2). Catalysed by glutamate---cysteine ligase: egtA (K3U94_21800); glutamate---cysteine ligase / carboxylate-amine ligase: K3U94_02370.
- 5-Oxoproline => L-Glutamate. ATP + 5-Oxoproline + 2 H2O <=> ADP + Orthophosphate + L-Glutamate (R00251, EC 3.5.2.9). Catalysed by 5-oxoprolinase (ATP-hydrolysing): K3U94_01410.
- Glutathione => Glutathione disulfide. Hydrogen peroxide + 2 Glutathione <=> Glutathione disulfide + 2 H2O (R00274, EC 1.11.1.9). Catalysed by glutathione peroxidase: K3U94_20225.
- Cys-Gly => Glycine + L-Cysteine. Cys-Gly + H2O <=> L-Cysteine + Glycine (R00899, EC 3.4.11.1, 3.4.11.2). Catalysed by leucyl aminopeptidase: K3U94_09380; aminopeptidase N: pepN (K3U94_07905).
- R-S-Cysteinylglycine => S-Substituted L-cysteine + Glycine. R-S-Cysteinylglycine + H2O <=> S-Substituted L-cysteine + Glycine (R04951, EC 3.4.11.1, 3.4.11.2). Catalysed by leucyl aminopeptidase: K3U94_09380; aminopeptidase N: pepN.
- NADP+ => NADPH. Isocitrate + NADP+ <=> 2-Oxoglutarate + CO2 + NADPH + H+ (R00267, EC 1.1.1.42). Catalysed by isocitrate dehydrogenase: K3U94_17940.
- NADP+ => NADPH. 6-Phospho-D-gluconate + NADP+ <=> D-Ribulose 5-phosphate + CO2 + NADPH + H+ (R01528, EC 1.1.1.44). Catalysed by 6-phosphogluconate dehydrogenase: gndA (K3U94_11090), gnd (K3U94_11280).
- NADP+ => NADPH. beta-D-Glucose 6-phosphate + NADP+ <=> D-Glucono-1,5-lactone 6-phosphate + NADPH + H+ (R02736, EC 1.1.1.363, 1.1.1.49). Catalysed by glucose-6-phosphate 1-dehydrogenase: zwf (K3U94_12730).
